L-serine biosynthesis in Paenilisteria weihenstephanensis

Class: Amino-acid biosynthesis. Proteins placed by automatic annotation (unreviewed entries).

Sub-pathway: L-serine from 3-phospho-D-glycerate
Step 1 of 3: phosphoglycerate dehydrogenase (EC 1.1.1.95); 2-oxoglutarate reductase (EC 1.1.1.399). Genes: UE46_16095 (A0A1S7FY89)
  (2R)-3-phosphoglycerate + NAD(+) = 3-phosphooxypyruvate + NADH + H(+) [RHEA:12641]
  (R)-2-hydroxyglutarate + NAD(+) = 2-oxoglutarate + NADH + H(+) [RHEA:49612]
Step 2 of 3: phosphoserine transaminase (EC 2.6.1.52). Genes: serC (UE46_16100, A0A1S7FYD5)
  O-phospho-L-serine + 2-oxoglutarate = 3-phosphooxypyruvate + L-glutamate [RHEA:14329]
  4-(phosphooxy)-L-threonine + 2-oxoglutarate = (R)-3-hydroxy-2-oxo-4-phosphooxybutanoate + L-glutamate [RHEA:16573]
